AGORA2 Clostridioides difficile ERR2221119: genome-scale metabolic model of Clostridioides difficile ERR2221119 (version 2.01)
AGORA2 reconstructs the metabolism of human-associated microbes: drafts from KBase/ModelSEED refined with the DEMETER pipeline (Heinken et al. 2023, PMID 36658342).

The model has 1232 reactions, 1082 metabolites and 742 genes. Metabolites by compartment: cytosol 922, extracellular space 160.

Subsystems (reactions, genes):
- Exchange/demand reaction: 173, 110
- Transport, extracellular: 171, 142
- Glycerophospholipid metabolism: 152, 23
- Fatty acid synthesis: 98, 5
- Nucleotide interconversion: 47, 31
- Cell wall biosynthesis: 46, 27
- Glycolysis/gluconeogenesis: 32, 29
- Vitamin B12 metabolism: 25, 12
- Folate metabolism: 24, 17
- Pyrimidine synthesis: 23, 18
- Ubiquinone and other terpenoid-quinone biosynthesis: 20, 1
- Arginine and proline metabolism: 19, 28
- Valine, leucine, and isoleucine metabolism: 18, 5
- Pyruvate metabolism: 18, 24
- Peptide metabolism: 18, 7
- Phenylalanine metabolism: 16, 8
- Butanoate metabolism: 15, 12
- Methionine and cysteine metabolism: 15, 16
- Terpenoid backbone biosynthesis: 14, 9
- Aminosugar metabolism: 13, 16
- Pentose phosphate pathway: 13, 13
- Citric acid cycle: 12, 11
- Glycine, serine, alanine, and threonine metabolism: 12, 13
- Purine catabolism: 11, 11
- Purine synthesis: 11, 10
- Propanoate metabolism: 10, 8
- Lysine metabolism: 10, 10
- Vitamin B2 metabolism: 10, 8
- Reactions with no subsystem: 10, 15
- Pyrimidine catabolism: 10, 9
- CoA synthesis: 9, 7
- Thiamine metabolism: 9, 13
- NAD metabolism: 9, 10
- Glutamate metabolism: 8, 15
- Tryptophan metabolism: 8, 2
- Fatty acid oxidation: 8, 4
- Vitamin B6 metabolism: 8, 5
- Alanine and aspartate metabolism: 7, 12
- Starch and sucrose metabolism: 7, 7
- Heme synthesis: 7, 5
- Glyoxylate and dicarboxylate metabolism: 7, 6
- Urea cycle: 6, 5
- Fructose and mannose metabolism: 6, 8
- Tyrosine metabolism: 5, 9
- Biotin metabolism: 5, 7
- Galactose metabolism: 5, 9
- Stickland reaction: 5, 0
- Nucleotide salvage pathway: 4, 5
- Glutathione metabolism: 4, 7
- Cholesterol metabolism: 4, 4
- Histidine metabolism: 4, 4
- Pentose and glucuronate interconversions: 3, 2
- Beta-alanine metabolism: 3, 1
- Tetrahydrobiopterin metabolism: 3, 2
- Plant polysaccharide degradation: 3, 0
- ROS detoxification: 3, 7
- Sulfur metabolism: 2, 4
- tRNA Charging: 2, 2
- Unassigned: 2, 5
- Benzoate degradation: 1, 1
- Miscellaneous: 1, 2
- Naphthalene degradation: 1, 1
- Oxidative phosphorylation: 1, 2
- Lipoate metabolism: 1, 1
- Biosynthesis of siderophore group nonribosomal peptides: 1, 1
- Selenoamino acid metabolism: 1, 1
- Lipopolysaccharide biosynthesis: 1, 1
- Nucleotide sugar metabolism: 1, 2
- Others: 1, 1